Chloroalkane and chloroalkene degradation in Acidiphilium cryptum (strain JF-5)
Subsystem of Path2Models BMID000000141965, a genome-scale metabolic model of Acidiphilium cryptum (strain JF-5). It holds 9 reactions and 13 genes.
The model assigns no subsystems; reactions are grouped by the KEGG pathway of their KEGG reaction, so a group may be only a fragment of its pathway. Arrows are two-way because the pipeline did not curate directions.

1. Chloroacetic acid halidohydrolase (MNXR9912_i), EC 3.8.1.10, 3.8.1.2, 3.8.1.3, 3.8.1.9
   H(+) + glycolate + Cl(-) <=> chloroacetate + H2O  (intracellular)
   Genes: Acry_0535 or Acry_1485 or Acry_3098 or MetaCyc_GHET_1504_MONOMER or MetaCyc_GHET_3152_MONOMER

2. Chloroacetaldehyde:NAD+ oxidoreductase (MNXR16009_i), EC 1.2.1.-, 1.2.1.3
   2 H(+) + NADH(2-) + chloroacetate <=> chloroacetaldehyde + H2O + NAD(+)  (intracellular)
   Genes: Acry_1254 or Acry_1743

3. 2-chloroethanol:cytochrome c oxidoreductase (MNXR59819_i), EC 1.1.2.8
   2 H(+) + chloroacetaldehyde + 2 ferrocytochrome c <=> 2 ferricytochrome c + 2-chloroethanol  (intracellular)
   Genes: Acry_1741

4. 2-chloroethanol:cytochrome c oxidoreductase (MNXR61041_i), EC 1.1.2.7
   2 H(+) + 2 a reduced cytochrome cL + chloroacetaldehyde <=> 2-chloroethanol + 2 Cytochrome cL  (intracellular)
   Genes: Acry_1741

5. R05351 (MNXR16035_i), EC 1.1.1.-
   H(+) + NADH(2-) + acetyl-CoA(4-) <=> CoA + oxirane + NAD(+)  (intracellular)
   Genes: Acry_2433 or Acry_2734

6. trans-3-Chloro-2-propene-1-ol:NAD+ oxidoreductase (MNXR15972_i), EC 1.1.1.1
   H(+) + NADH(2-) + trans-3-Chloroallyl aldehyde <=> 3-chloroprop-2-en-1-ol + NAD(+)  (intracellular)
   Genes: Acry_0843 or Acry_2641 or Acry_2794

7. cis-3-chloro-2-propene-1-ol:NAD+ oxidoreductase (MNXR15973_i), EC 1.1.1.1
   H(+) + NADH(2-) + cis-3-Chloroallyl aldehyde <=> cis-3-chloroprop-2-en-1-ol + NAD(+)  (intracellular)
   Genes: Acry_0843 or Acry_2641 or Acry_2794

8. R05237 (MNXR15975_i), EC 1.2.1.3
   H2O + trans-3-Chloroallyl aldehyde <=> 2 H(+) + 3-chloroacrylate  (intracellular)
   Genes: Acry_1254 or Acry_1743

9. R05238 (MNXR59811_i), EC 1.2.1.3
   H2O + cis-3-Chloroallyl aldehyde <=> 2 H(+) + cis-3-Chloroacrylic acid  (intracellular)
   Genes: Acry_1254 or Acry_1743